# Cell cycle organisation > cytokinesis > phragmoplast microtubule organization > microtubule-based motor protein (Kinesin-10)

Organism: Phyllostachys edulis
Source: MapMan bin assignment (PLAZA 5.0)

Genes assigned to this bin (2):
- PH02Gene33781
- PH02Gene05856

Identifier: 13.4.3.4
Parent bin: Cell cycle organisation > cytokinesis > phragmoplast microtubule organization
